Cell wall organisation > sporopollenin > biosynthesis > long-chain fatty acid hydroxylase
Zostera marina, MapMan bin assignment (PLAZA 5.0)

Identifier: 21.8.1.8
Parent bin: Cell wall organisation > sporopollenin > biosynthesis

Genes assigned to this bin (1):
- Zosma06g17240
